A6JMT4
Organism: Rattus norvegicus (translated from human by orthology)
Evidence: text mining, prediction, high-throughput screens or automatic expansion of pathway diagrams; not curated as such by hand
Identifier: A6JMT4

Text-mined or predicted regulation:
1. Transcription factors without a cited paper, each regulates transcription of A6JMT4: A0A8I5ZMQ8 [ENCODE-distal, PAZAR, DoRothEA confidence D]; A6HB98, A6JX14, A6K7B1, Arid3a, B0BMU5, Etv4, Gata1, Hnf4g, Lef1, Nr2f6, Sox13, Zfp658 [ReMap, DoRothEA confidence D]; A6JL60, Cebpb, E2f6, Ep300, Gata2, Max, Rad21, Tal1, Zbtb7a [ENCODE-distal]; Egr1, Esr1, Ets1, Foxa1, Gata3, Prdm14, Tfap2c [PAZAR, DoRothEA confidence D]; Hnf4a [PAZAR, ReMap, DoRothEA confidence B]; Prdm1, Rara, Rxra [HOCOMOCO, ReMap, DoRothEA confidence C]